# O-Antigen nucleotide sugar biosynthesis - Modestobacter sp. L9-4
KEGG pathway mom00541
Organism: Modestobacter sp. L9-4 (Prokaryotes > Bacteria > Actinomycetota > Modestobacter)
Genes are placed on KEGG's reference pathway by orthology. The organism may not use every step.
Only part of this genome's gene assignments is listed here.
Class: Metabolism > Glycan biosynthesis and metabolism

dTDP-L-Rha biosynthesis, Glc-1P => dTDP-L-Rha (module M00793, complete in this genome):
(1) D-Glucose 1-phosphate => dTDP-glucose. dTTP + D-Glucose 1-phosphate <=> Diphosphate + dTDP-glucose (R02328, EC 2.7.7.24). Catalysed by glucose-1-phosphate thymidylyltransferase: rfbA (KUM42_06445).
(2) dTDP-glucose => dTDP-4-oxo-6-deoxy-D-glucose. Reaction R06513.
(3) dTDP-4-oxo-6-deoxy-D-glucose <=> dTDP-4-dehydro-beta-L-rhamnose (R06514, EC 5.1.3.13). Catalysed by dTDP-4-dehydrorhamnose 3,5-epimerase: KUM42_06430.
(4) dTDP-4-dehydro-beta-L-rhamnose => dTDP-L-rhamnose. dTDP-L-rhamnose + NADP+ <=> dTDP-4-dehydro-beta-L-rhamnose + NADPH + H+ (R02777, EC 1.1.1.133). Catalysed by dTDP-4-dehydrorhamnose reductase: rfbD (KUM42_06435).

ADP-LDmanHep biosynthesis, sedoheptulose-7P => ADP-LDmanHep (module M00064, partly present):
(1) Sedoheptulose 7-phosphate <=> D-glycero-beta-D-manno-Heptose 7-phosphate (R05645, EC 5.3.1.28). Catalysed by D-sedoheptulose 7-phosphate isomerase: KUM42_12340.
(2) D-glycero-beta-D-manno-Heptose 7-phosphate => D-glycero-beta-D-manno-Heptose 1,7-bisphosphate. ATP + D-glycero-beta-D-manno-Heptose 7-phosphate <=> ADP + D-glycero-beta-D-manno-Heptose 1,7-bisphosphate (R05646, EC 2.7.1.167). Catalysed by D-beta-D-heptose 7-phosphate kinase / D-beta-D-heptose 1-phosphate adenosyltransferase: rfaE2 (KUM42_12345).
(3) D-glycero-beta-D-manno-Heptose 1,7-bisphosphate => D-glycero-beta-D-manno-Heptose 1-phosphate. Reaction R05647.
(4) D-glycero-beta-D-manno-Heptose 1-phosphate => ADP-D-glycero-beta-D-manno-heptose. ATP + D-glycero-beta-D-manno-Heptose 1-phosphate <=> Diphosphate + ADP-D-glycero-beta-D-manno-heptose (R05644, EC 2.7.7.70). Catalysed by D-beta-D-heptose 7-phosphate kinase / D-beta-D-heptose 1-phosphate adenosyltransferase: rfaE2.
(5) ADP-D-glycero-beta-D-manno-heptose => ADP-L-glycero-beta-D-manno-heptose. Reaction R05176.

Further reactions:
- Sedoheptulose 7-phosphate <=> D-glycero-alpha-D-manno-Heptose 7-phosphate (R09769, EC 5.3.1.28). Catalysed by D-sedoheptulose 7-phosphate isomerase: KUM42_12340.
- UDP-N-acetyl-alpha-D-glucosamine <=> UDP-N-acetyl-D-mannosamine (R00420, EC 5.1.3.14). Catalysed by UDP-N-acetylglucosamine 2-epimerase (non-hydrolysing): wecB (KUM42_08190).
- D-Glucose 1-phosphate <=> UDP-glucose. UTP + D-Glucose 1-phosphate <=> Diphosphate + UDP-glucose (R00289, EC 2.7.7.9). Catalysed by UTP--glucose-1-phosphate uridylyltransferase: KUM42_13990.
- N-Acetyl-alpha-D-glucosamine 1-phosphate => UDP-N-acetyl-alpha-D-glucosamine. UTP + N-Acetyl-alpha-D-glucosamine 1-phosphate <=> Diphosphate + UDP-N-acetyl-alpha-D-glucosamine (R00416, EC 2.7.7.23). Catalysed by bifunctional UDP-N-acetylglucosamine pyrophosphorylase / glucosamine-1-phosphate N-acetyltransferase: glmU (KUM42_14080).

Modules complete in this genome:
- dTDP-L-Rha biosynthesis, Glc-1P => dTDP-L-Rha (M00793)
